One subsystem of AGORA2 Erysipelatoclostridium ramosum ERR2221231, a genome-scale metabolic model of Erysipelatoclostridium ramosum ERR2221231, version 2.01: 53 reactions and 27 genes.

1. CDP-glycerol polyglycerophosphate glycerophosphotransferase
   N-Acetyl-beta-D-mannosaminyl-1,4-N-acetyl-D- glucosaminyldiphosphoundecaprenol + 45 CDPglycerol <-> 45 CMP + 45 H+ + Prenol-45n teichoic acid  (cytosol)
   Genes: ERR2221231.contigs.RAST.CDS.1568 and (ERR2221231.contigs.RAST.CDS.1566 or ERR2221231.contigs.RAST.CDS.1567)

2. D-alanine-polyphosphoribitol ligase
   45 D-alanine + 45 ATP + Prenol-45n teichoic acid -> 45 AMP + 45 H2O + 45 Diphosphate + Prenol-45n teichoic acid-alanine substituted  (cytosol)

3. Teichoic acid D-alanine substituted export
   Peptidoglycan polymer (n-1 subunits) + Prenol-45n teichoic acid-alanine substituted <-> glycerol teichoic acid (n=45), linked, D-ala substituted + Undecaprenyl phosphate  (cytosol)
   Genes: ERR2221231.contigs.RAST.CDS.1563 and (ERR2221231.contigs.RAST.CDS.2923 or ERR2221231.contigs.RAST.CDS.2967 or ERR2221231.contigs.RAST.CDS.1564)

4. UDP-N-acetylglucosamine:undecaprenylphosphate N-acetylglucosamine -1-phosphate transferase, EC 2.7.8.33
   UDP-N-acetyl-alpha-D-glucosamine(2-) + Undecaprenyl phosphate -> UMP + Undecaprenyl diphospho N-acetyl-glucosamine  (cytosol)
   Genes: ERR2221231.contigs.RAST.CDS.676

5. Minor teichoic acid synthesis (n=30)
   H2O + 30 UDP-N-acetyl-D-galactosamine(2-) + 30 UDPglucose <-> minor teichoic acid (acetylgalactosamine glucose phosphate, n=30) + 30 UDP + 30 UMP  (cytosol)

6. phospho-N-acetylmuramoyl-pentapeptide-transferase (gamma-glutamate), EC 2.7.8.13
   UDP-N-acetylmuramoyl-L-alanyl-gamma-D-glutamyl-L-lysyl-D-alanyl-D-alanine + Undecaprenyl phosphate -> Undecaprenyl-diphospho-N-acetylmuramoyl-L-alanyl-gamma-D-glutamyl-L-lysyl-D-alanyl-D-alanine + UMP  (cytosol)
   Genes: ERR2221231.contigs.RAST.CDS.3431

7. UDP-N-acetylglucosamine-N-acetylmuramyl-(pentapeptide)pyrophosphoryl-undecaprenol N-acetylglucosamine transferase, EC 2.4.1.227
   Undecaprenyl-diphospho-N-acetylmuramoyl-L-alanyl-gamma-D-glutamyl-L-lysyl-D-alanyl-D-alanine + UDP-N-acetyl-alpha-D-glucosamine(2-) -> H+ + Undecaprenyl-diphospho-N-acetylmuramoyl-(N-acetylglucosamine)-L-alanyl-gamma-D-glutamyl-L-lysyl-D-alanyl-D-alanine + UDP  (cytosol)
   Genes: ERR2221231.contigs.RAST.CDS.3438

8. phospho-N-acetylmuramoyl-pentapeptide-transferase (meso-2,6-diaminopimelate), EC 2.7.8.13
   Undecaprenyl phosphate + UDP-N-acetylmuramoyl-L-alanyl-D-glutamyl-meso-2,6-diaminopimeloyl-D-alanyl-D-alanine -> Undecaprenyl-diphospho-N-acetylmuramoyl-L-alanyl-D-glutamyl-meso-2,6-diaminopimeloyl-D-alanyl-D-alanine + UMP  (cytosol)
   Genes: ERR2221231.contigs.RAST.CDS.3431

9. UDP-N-acetylglucosamine-N-acetylmuramyl-(pentapeptide)pyrophosphoryl-undecaprenol N-acetylglucosamine transferase, EC 2.4.1.227
   UDP-N-acetyl-alpha-D-glucosamine(2-) + Undecaprenyl-diphospho-N-acetylmuramoyl-L-alanyl-D-glutamyl-meso-2,6-diaminopimeloyl-D-alanyl-D-alanine -> H+ + Undecaprenyl-diphospho-N-acetylmuramoyl-(N-acetylglucosamine)-L-ala-D-glu-meso-2,6-diaminopimeloyl-D-ala-D-ala + UDP  (cytosol)
   Genes: ERR2221231.contigs.RAST.CDS.3438

10. Peptidoglycan subunit synthesis
   Peptidoglycan polymer (n-1 subunits) + H+ + Undecaprenyl-diphospho-N-acetylmuramoyl-(N-acetylglucosamine)-L-ala-D-glu-meso-2,6-diaminopimeloyl-D-ala-D-ala -> Peptidoglycan polymer (n subunits) + CO2 + Undecaprenyl diphosphate  (cytosol)
   Genes: ERR2221231.contigs.RAST.CDS.175 or ERR2221231.contigs.RAST.CDS.300 or ERR2221231.contigs.RAST.CDS.1452

11. undecaprenyl-diphosphatase, EC 3.6.1.27
   H2O + Undecaprenyl diphosphate -> H+ + phosphate + Undecaprenyl phosphate  (cytosol)
   Genes: ERR2221231.contigs.RAST.CDS.3504 or ERR2221231.contigs.RAST.CDS.3101

12. Teichoic acid glucose substituted export
   Peptidoglycan polymer (n-1 subunits) + Prenol-45n teichoic acid-glucose substituted <-> glycerol teichoic acid (n=45), linked, glucose substituted + Undecaprenyl phosphate  (cytosol)
   Genes: (ERR2221231.contigs.RAST.CDS.2923 or ERR2221231.contigs.RAST.CDS.2967 or ERR2221231.contigs.RAST.CDS.1564) and ERR2221231.contigs.RAST.CDS.1563

13. Teichoic acid unsubstituted export
   Peptidoglycan polymer (n-1 subunits) + Prenol-45n teichoic acid <-> glycerol teichoic acid (n=45), linked, unsubstituted + Undecaprenyl phosphate  (cytosol)
   Genes: (ERR2221231.contigs.RAST.CDS.2923 or ERR2221231.contigs.RAST.CDS.1564 or ERR2221231.contigs.RAST.CDS.2967) and ERR2221231.contigs.RAST.CDS.1563

14. Polyglycerol-phosphate alpha-glucosyltransferase
   Prenol-45n teichoic acid + 45 UDPglucose <-> 45 H+ + Prenol-45n teichoic acid-glucose substituted + 45 UDP  (cytosol)
   Genes: ERR2221231.contigs.RAST.CDS.2909

15. glucosamine-1-phosphate N-acetyltransferase, EC 2.3.1.157
   Acetyl-CoA + D-Glucosamine 1-phosphate -> N-Acetyl-D-glucosamine 1-phosphate + CoA + H+  (cytosol)
   Genes: ERR2221231.contigs.RAST.CDS.1981 and ERR2221231.contigs.RAST.CDS.1981

16. Hexadecanoyl(palmitoyl)-glycerol-3-phosphate O-acyltransferase
   Glycerol 3-phosphate + fa6coa,Iso-C16:0 CoA Isohexadecanoyl-CoA <-> 1-hexadecanoyl-sn-glycerol 3-phosphate + CoA  (cytosol)
   Genes: ERR2221231.contigs.RAST.CDS.925 and ERR2221231.contigs.RAST.CDS.894

17. phosphoglucosamine mutase, EC 5.4.2.10
   D-Glucosamine 1-phosphate <-> D-Glucosamine 6-phosphate  (cytosol)
   Genes: ERR2221231.contigs.RAST.CDS.2604

18. Stearoyl-glycerol-3-phosphate O-acyltransferase
   Glycerol 3-phosphate + Stearoyl-CoA (n-C18:0CoA) -> 1-octadecanoyl-sn-glycerol 3-phosphate + CoA  (cytosol)
   Genes: ERR2221231.contigs.RAST.CDS.925 and ERR2221231.contigs.RAST.CDS.894

19. Tetradecanoyl-CoA(myristoyl)-glycerol-3-phosphate O-acyltransferase
   Glycerol 3-phosphate + Tetradecanoyl-CoA (n-C14:0CoA) <-> 1-tetradecanoyl-sn-glycerol 3-phosphate + CoA  (cytosol)
   Genes: ERR2221231.contigs.RAST.CDS.925 and ERR2221231.contigs.RAST.CDS.894

20. DTDP-4-Dehydrorhamnose 3, 5-Epimerase, EC 5.1.3.13
   dTDP-4-dehydro-6-deoxy-alpha-D-glucose(2-) -> dTDP-4-dehydro-6-deoxy-L-mannose(2-)  (cytosol)
   Genes: ERR2221231.contigs.RAST.CDS.3013

21. myristoyl-lipoteichoic acid synthesis (n=24), linked, unsubstituted, EC 2.7.8.12
   24 CDPglycerol + Diglucosyl-1,2 dimyristoylglycerol <-> 24 CMP + 24 H+ + Myristoyllipoteichoic acid (n=24), linked, unsubstituted  (cytosol)
   Genes: ERR2221231.contigs.RAST.CDS.1567 or ERR2221231.contigs.RAST.CDS.1566

22. Myristoyl-lipoteichoic acid synthesis n=24 linked glucose substituted
   Myristoyllipoteichoic acid (n=24), linked, unsubstituted + 24 UDPglucose <-> 24 H+ + Myristoyllipoteichoic acid (n=24), linked, glucose substituted + 24 UDP  (cytosol)
   Genes: ERR2221231.contigs.RAST.CDS.2909

23. myristoyl-lipoteichoic acid synthesis (n=24), linked, N-acetylglucosamine substituted, EC 2.7.8.-
   Myristoyllipoteichoic acid (n=24), linked, unsubstituted + 24 UDP-N-acetyl-alpha-D-glucosamine(2-) <-> 24 H+ + Myristoyllipoteichoic acid (n=24), linked, N-acetyl-D-glucosamine + 24 UDP  (cytosol)
   Genes: ERR2221231.contigs.RAST.CDS.676

24. palmitoyl-lipoteichoic acid synthesis (n=24), linked, unsubstituted, EC 2.7.8.12
   24 CDPglycerol + Diglucosyl-1,2 dipalmitoylglycerol <-> 24 CMP + 24 H+ + Palmitoyllipoteichoic acid (n=24), linked, unsubstituted  (cytosol)
   Genes: ERR2221231.contigs.RAST.CDS.1566 or ERR2221231.contigs.RAST.CDS.1567

25. Palmitoyl-lipoteichoic acid synthesis n=24 linked glucose substituted
   Palmitoyllipoteichoic acid (n=24), linked, unsubstituted + 24 UDPglucose <-> 24 H+ + Palmitoyllipoteichoic acid (n=24), linked, glucose substituted + 24 UDP  (cytosol)
   Genes: ERR2221231.contigs.RAST.CDS.2909

26. palmitoyl-lipoteichoic acid synthesis (n=24), linked, N-acetylglucosamine substituted, EC 2.7.8.-
   Palmitoyllipoteichoic acid (n=24), linked, unsubstituted + 24 UDP-N-acetyl-alpha-D-glucosamine(2-) <-> 24 H+ + Palmitoyllipoteichoic acid (n=24), linked, N-acetyl-D-glucosamine + 24 UDP  (cytosol)
   Genes: ERR2221231.contigs.RAST.CDS.676

27. stearoyl-lipoteichoic acid synthesis (n=24), linked, unsubstituted, EC 2.7.8.12
   24 CDPglycerol + Diglucosyl-1,2 distearoylglycerol <-> 24 CMP + 24 H+ + Stearoyllipoteichoic acid (n=24), linked, unsubstituted  (cytosol)
   Genes: ERR2221231.contigs.RAST.CDS.1566 or ERR2221231.contigs.RAST.CDS.1567

28. Stearoyl-lipoteichoic acsd synthesis n=24 linked glucose substituted
   Stearoyllipoteichoic acid (n=24), linked, unsubstituted + 24 UDPglucose <-> 24 H+ + Stearoyllipoteichoic acid (n=24), linked, glucose substituted + 24 UDP  (cytosol)
   Genes: ERR2221231.contigs.RAST.CDS.2909

29. stearoyl-lipoteichoic acid synthesis (n=24), linked, N-acetylglucosamine substituted, EC 2.7.8.-
   Stearoyllipoteichoic acid (n=24), linked, unsubstituted + 24 UDP-N-acetyl-alpha-D-glucosamine(2-) <-> 24 H+ + Stearoyllipoteichoic acid (n=24), linked, N-acetyl-D-glucosamine + 24 UDP  (cytosol)
   Genes: ERR2221231.contigs.RAST.CDS.676

30. anteisopentadecanoyl-lipoteichoic acid synthesis (n=24), linked, unsubstituted, EC 2.7.8.12
   24 CDPglycerol + Diglucosyl-1,2 dianteisopentadecanoylglycerol <-> Anteisopentadecanoyllipoteichoic acid (n=24), linked, unsubstituted + 24 CMP + 24 H+  (cytosol)
   Genes: ERR2221231.contigs.RAST.CDS.1566 or ERR2221231.contigs.RAST.CDS.1567

31. Anteisopentadecanoyl-lipoteichoic acid synthesis n=24 linked glucose substituted
   Anteisopentadecanoyllipoteichoic acid (n=24), linked, unsubstituted + 24 UDPglucose <-> Anteisopentadecanoyllipoteichoic acid (n=24), linked, glucose substituted + 24 H+ + 24 UDP  (cytosol)
   Genes: ERR2221231.contigs.RAST.CDS.2909

32. anteisopentadecanoyl-lipoteichoic acid synthesis (n=24), linked, N-acetylglucosamine substituted, EC 2.7.8.-
   Anteisopentadecanoyllipoteichoic acid (n=24), linked, unsubstituted + 24 UDP-N-acetyl-alpha-D-glucosamine(2-) <-> Anteisopentadecanoyllipoteichoic acid (n=24), linked, N-acetyl-D-glucosamine + 24 H+ + 24 UDP  (cytosol)
   Genes: ERR2221231.contigs.RAST.CDS.676

33. anteisoheptadecanoyl-lipoteichoic acid synthesis (n=24), linked, unsubstituted, EC 2.7.8.12
   24 CDPglycerol + Diglucosyl-1,2 dianteisoheptadecanoylglycerol <-> Anteisoheptadecanoyllipoteichoic acid (n=24), linked, unsubstituted + 24 CMP + 24 H+  (cytosol)
   Genes: ERR2221231.contigs.RAST.CDS.1567 or ERR2221231.contigs.RAST.CDS.1566

34. Anteisoheptadecanoyl-lipoteichoic acid synthesis n=24 linked glucose substituted
   Anteisoheptadecanoyllipoteichoic acid (n=24), linked, unsubstituted + 24 UDPglucose <-> Anteisoheptadecanoyllipoteichoic acid (n=24), linked, glucose substituted + 24 H+ + 24 UDP  (cytosol)
   Genes: ERR2221231.contigs.RAST.CDS.2909

35. anteisoheptadecanoyl-lipoteichoic acid synthesis (n=24), linked, N-acetylglucosamine substituted, EC 2.7.8.-
   Anteisoheptadecanoyllipoteichoic acid (n=24), linked, unsubstituted + 24 UDP-N-acetyl-alpha-D-glucosamine(2-) <-> Anteisoheptadecanoyllipoteichoic acid (n=24), linked, N-acetyl-D-glucosamine + 24 H+ + 24 UDP  (cytosol)
   Genes: ERR2221231.contigs.RAST.CDS.676

36. isotetradecanoyl-lipoteichoic acid synthesis (n=24), linked, unsubstituted, EC 2.7.8.12
   24 CDPglycerol + Diglucosyl-1,2 diisotetradecanoylglycerol <-> 24 CMP + 24 H+ + Isotetradecanoyllipoteichoic acid (n=24), linked, unsubstituted  (cytosol)
   Genes: ERR2221231.contigs.RAST.CDS.1566 or ERR2221231.contigs.RAST.CDS.1567

37. Isotetradecanoyl-lipoteichoic acid synthesis n=24 linked glucose substituted
   Isotetradecanoyllipoteichoic acid (n=24), linked, unsubstituted + 24 UDPglucose <-> 24 H+ + Isotetradecanoyllipoteichoic acid (n=24), linked, glucose substituted + 24 UDP  (cytosol)
   Genes: ERR2221231.contigs.RAST.CDS.2909

38. isotetradecanoyl-lipoteichoic acid synthesis (n=24), linked, N-acetylglucosamine substituted, EC 2.7.8.-
   Isotetradecanoyllipoteichoic acid (n=24), linked, unsubstituted + 24 UDP-N-acetyl-alpha-D-glucosamine(2-) <-> 24 H+ + Isotetradecanoyllipoteichoic acid (n=24), linked, N-acetyl-D-glucosamine + 24 UDP  (cytosol)
   Genes: ERR2221231.contigs.RAST.CDS.676

39. isopentadecanoyl-lipoteichoic acid synthesis (n=24), linked, unsubstituted, EC 2.7.8.12
   24 CDPglycerol + Diglucosyl-1,2 diisopentadecanoylglycerol <-> 24 CMP + 24 H+ + Isopentadecanoyllipoteichoic acid (n=24), linked, unsubstituted  (cytosol)
   Genes: ERR2221231.contigs.RAST.CDS.1566 or ERR2221231.contigs.RAST.CDS.1567

40. Isopentadecanoyl-lipoteichoic acid synthesis n=24 linked glucose substituted
   Isopentadecanoyllipoteichoic acid (n=24), linked, unsubstituted + 24 UDPglucose <-> 24 H+ + Isopentadecanoyllipoteichoic acid (n=24), linked, glucose substituted + 24 UDP  (cytosol)
   Genes: ERR2221231.contigs.RAST.CDS.2909

41. isopentadecanoyl-lipoteichoic acid synthesis (n=24), linked, N-acetylglucosamine substituted, EC 2.7.8.-
   Isopentadecanoyllipoteichoic acid (n=24), linked, unsubstituted + 24 UDP-N-acetyl-alpha-D-glucosamine(2-) <-> 24 H+ + Isopentadecanoyllipoteichoic acid (n=24), linked, N-acetyl-D-glucosamine + 24 UDP  (cytosol)
   Genes: ERR2221231.contigs.RAST.CDS.676

42. isohexadecanoyl-lipoteichoic acid synthesis (n=24), linked, unsubstituted, EC 2.7.8.12
   24 CDPglycerol + Diglucosyl-1,2 diisohexadecanoylglycerol <-> 24 CMP + 24 H+ + Isohexadecanoyllipoteichoic acid (n=24), linked, unsubstituted  (cytosol)
   Genes: ERR2221231.contigs.RAST.CDS.1566 or ERR2221231.contigs.RAST.CDS.1567

43. Isohexadecanoyl-lipoteichoic acid synthesis n=24 linked glucose substituted
   Isohexadecanoyllipoteichoic acid (n=24), linked, unsubstituted + 24 UDPglucose <-> 24 H+ + Isohexadecanoyllipoteichoic acid (n=24), linked, glucose substituted + 24 UDP  (cytosol)
   Genes: ERR2221231.contigs.RAST.CDS.2909

44. isohexadecanoyl-lipoteichoic acid synthesis (n=24), linked, N-acetylglucosamine substituted, EC 2.7.8.-
   Isohexadecanoyllipoteichoic acid (n=24), linked, unsubstituted + 24 UDP-N-acetyl-alpha-D-glucosamine(2-) <-> 24 H+ + Isohexadecanoyllipoteichoic acid (n=24), linked, N-acetyl-D-glucosamine + 24 UDP  (cytosol)
   Genes: ERR2221231.contigs.RAST.CDS.676

45. isoheptadecanoyl-lipoteichoic acid synthesis (n=24), linked, unsubstituted, EC 2.7.8.12
   24 CDPglycerol + Diglucosyl-1,2 diisoheptadecanoylglycerol <-> 24 CMP + 24 H+ + Isoheptadecanoyllipoteichoic acid (n=24), linked, unsubstituted  (cytosol)
   Genes: ERR2221231.contigs.RAST.CDS.1566 or ERR2221231.contigs.RAST.CDS.1567

46. Isoheptadecanoyl-lipoteichoic acid synthesis n=24 linked glucose substituted
   Isoheptadecanoyllipoteichoic acid (n=24), linked, unsubstituted + 24 UDPglucose <-> 24 H+ + Isoheptadecanoyllipoteichoic acid (n=24), linked, glucose substituted + 24 UDP  (cytosol)
   Genes: ERR2221231.contigs.RAST.CDS.2909

47. isoheptadecanoyl-lipoteichoic acid synthesis (n=24), linked, N-acetylglucosamine substituted, EC 2.7.8.-
   Isoheptadecanoyllipoteichoic acid (n=24), linked, unsubstituted + 24 UDP-N-acetyl-alpha-D-glucosamine(2-) <-> 24 H+ + Isoheptadecanoyllipoteichoic acid (n=24), linked, N-acetyl-D-glucosamine + 24 UDP  (cytosol)
   Genes: ERR2221231.contigs.RAST.CDS.676

48. UDP-N-acetylenolpyruvoylglucosamine reductase, EC 1.1.1.158
   H+ + NADPH + UDP-N-acetyl-3-O-(1-carboxyvinyl)-D-glucosamine -> NADP+ + UDP-N-acetylmuramate  (cytosol)
   Genes: ERR2221231.contigs.RAST.CDS.3439

49. UDP-N-acetylmuramoyl-L-alanine synthetase, EC 6.3.2.8
   L-alanine + ATP + UDP-N-acetylmuramate -> ADP + H+ + phosphate + UDP-N-acetylmuramoyl-L-alanine  (cytosol)
   Genes: ERR2221231.contigs.RAST.CDS.1795

50. UDP-N-acetylmuramoyl-L-alanyl-D-glutamate synthetase, EC 6.3.2.9
   ATP + D-Glutamate + UDP-N-acetylmuramoyl-L-alanine -> ADP + H+ + phosphate + UDP-N-acetylmuramoyl-L-alanyl-D-glutamate  (cytosol)
   Genes: ERR2221231.contigs.RAST.CDS.3432

51. UDP-N-acetylmuramoyl-L-alanyl-D-glutamyl-meso-2,6-diaminopimelate synthetase, EC 6.3.2.13
   meso-2,6-Diaminoheptanedioate + ATP + UDP-N-acetylmuramoyl-L-alanyl-D-glutamate -> ADP + H+ + phosphate + UDP-N-acetylmuramoyl-L-alanyl-D-gamma-glutamyl-meso-2,6-diaminopimelate  (cytosol)
   Genes: ERR2221231.contigs.RAST.CDS.1635 or ERR2221231.contigs.RAST.CDS.3512

52. UDP-N-acetylmuramoyl-L-alanyl-D-glutamyl-meso-2,6-diaminopimeloyl-D-alanyl-D-alanine synthetase, EC 6.3.2.15
   D-Alanyl-D-alanine + ATP + UDP-N-acetylmuramoyl-L-alanyl-D-gamma-glutamyl-meso-2,6-diaminopimelate -> ADP + H+ + phosphate + UDP-N-acetylmuramoyl-L-alanyl-D-glutamyl-meso-2,6-diaminopimeloyl-D-alanyl-D-alanine  (cytosol)

53. Undecaprenyl diphosphate synthase, EC 2.5.1.31
   Farnesyl diphosphate + 8 Isopentenyl diphosphate -> 8 Diphosphate + Undecaprenyl diphosphate  (cytosol)
   Genes: ERR2221231.contigs.RAST.CDS.1748

Genes: ERR2221231.contigs.RAST.CDS.676, ERR2221231.contigs.RAST.CDS.1568, ERR2221231.contigs.RAST.CDS.1566, ERR2221231.contigs.RAST.CDS.1567, ERR2221231.contigs.RAST.CDS.1981, ERR2221231.contigs.RAST.CDS.925, ERR2221231.contigs.RAST.CDS.894, ERR2221231.contigs.RAST.CDS.3431, ERR2221231.contigs.RAST.CDS.175, ERR2221231.contigs.RAST.CDS.300, ERR2221231.contigs.RAST.CDS.1452, ERR2221231.contigs.RAST.CDS.2604, ERR2221231.contigs.RAST.CDS.2909, ERR2221231.contigs.RAST.CDS.3013, ERR2221231.contigs.RAST.CDS.1563, ERR2221231.contigs.RAST.CDS.2923, ERR2221231.contigs.RAST.CDS.2967, ERR2221231.contigs.RAST.CDS.1564, ERR2221231.contigs.RAST.CDS.1635, ERR2221231.contigs.RAST.CDS.3512, ERR2221231.contigs.RAST.CDS.3438, ERR2221231.contigs.RAST.CDS.3432, ERR2221231.contigs.RAST.CDS.1795, ERR2221231.contigs.RAST.CDS.3439, ERR2221231.contigs.RAST.CDS.3504, ERR2221231.contigs.RAST.CDS.3101, ERR2221231.contigs.RAST.CDS.1748

Subsystem: Cell wall biosynthesis